MapMan bin: Chromatin organisation > post-translational histone modification > histone acetylation > histone acetyltransferase (HAC/HPCAT)
Species: Calamus simplicifolius
Database: MapMan bin assignment (PLAZA 5.0)
Identifier: 12.3.1.2
Parent bin: Chromatin organisation > post-translational histone modification > histone acetylation

Genes assigned to this bin (6):
CALSI_Maker00019547, CALSI_Maker00008581, CALSI_Maker00002357, CALSI_Maker00021563, CALSI_Maker00047753, CALSI_Maker00025910
